# Protein homeostasis > ubiquitin-proteasome system > ubiquitin-fold protein deconjugation > RUB deconjugation > deneddylase activities > hydrolase (UCH1/2)

Organism: Ananas comosus
Source: MapMan bin assignment (PLAZA 5.0)

Genes assigned to this bin (1):
- LOC109727557 (ubiquitin carboxyl-terminal hydrolase 2)

Identifier: 19.2.3.3.2.1
Parent bin: Protein homeostasis > ubiquitin-proteasome system > ubiquitin-fold protein deconjugation > RUB deconjugation > deneddylase activities
